A KEGG organism pathway
Organism: Neobacillus cucumis (Prokaryotes > Bacteria > Bacilli > Neobacillus)
The steps and any description are KEGG's general ones. This genome's genes are matched to them by orthology.
Only part of this genome's gene assignments is listed here.

## Interactions and regulation (reference wiring, genes placed by orthology)
  QNK12_12020 [cheA]/QNK12_12875 [cheA]/QNK12_30075 [cheA] activates QNK12_12015 [cheY] and QNK12_11985 [cheB] by phosphorylation.
  QNK12_12015 [cheY] acts indirectly on the complex of fliY + fliM + fliG.
  The complex of fliY + fliM + fliG acts indirectly on motA.
  fliY inhibits QNK12_12015 [cheY] by dephosphorylation.
  D-Ribose activates rbsB.
  D-Galactose activates mglB.

## Genes
  QNK12_11980: protein-glutamate O-methyltransferase CheR [K00575; EC 2.1.1.80]
  QNK12_12880: protein-glutamate O-methyltransferase CheR [K00575; EC 2.1.1.80]
  QNK12_30070: protein-glutamate O-methyltransferase CheR [K00575; EC 2.1.1.80]
  fliG (QNK12_12205): flagellar motor switch protein FliG [K02410]
  fliM (QNK12_12005): flagellar motor switch protein FliM [K02416]
  fliY (QNK12_12010): flagellar motor switch protein FliN [K02417]
  motA (QNK12_11975): chemotaxis protein MotA [K02556]
  QNK12_12020: chemotaxis protein CheA [K03407; EC 2.7.13.3]
  QNK12_12875: response regulator [K03407; EC 2.7.13.3]
  QNK12_30075: ATP-binding protein [K03407; EC 2.7.13.3]
  QNK12_11985: chemotaxis response regulator protein-glutamate methylesterase [K03412; EC 3.1.1.61, 3.5.1.44]
  QNK12_12015: response regulator [K03413]
  rbsB (QNK12_18065): ribose ABC transporter substrate-binding protein RbsB [K10439]
  mglB (QNK12_01985): methyl-galactoside transport system substrate-binding protein [K10540]

Name of this pathway: Bacterial chemotaxis - Neobacillus cucumis
KEGG pathway ncm02030
Class: Cellular Processes > Cell motility
